Monobactam biosynthesis - Acidithiobacillus caldus ATCC 51756
KEGG pathway acz00261
Organism: Acidithiobacillus caldus ATCC 51756 (Prokaryotes > Bacteria > other Pseudomonadota > Acidithiobacillus)
Derived from the reference map by orthology, which does not show that the pathway is active here.
Class: Metabolism > Biosynthesis of other secondary metabolites

Monobactams are beta-lactam antibiotics containing a monocyclic beta-lactam nucleus, which is structurally different from penicillin and cephalosporin core structures with another fused ring. This diagram shows biosynthesis of nocardicin A, a naturally occurring monobactam, via the pentapeptide formed by condensation of L-4-hydroxyphenylglycine (L-pHPG), L-arginine and L-serine. Other naturally occurring monobactams are also shown but the biosynthetic pathway is not yet fully characterized. Sulfazecin and other 3-aminomonobactamic acid derivatives are derived from serine or threonine, and tabtoxinine-beta-lactam is a phytotoxin. Aztreonam, a synthetic monobactam originally isolated as SQ 26,180 from Chromobacterium violaceum, is the first clinically used monobactam.

[Reactions]
L-Aspartate => 4-Phospho-L-aspartate. ATP + L-Aspartate <=> ADP + 4-Phospho-L-aspartate (R00480, EC 2.7.2.4). Catalysed by aspartate kinase: Acaty_c2289.
Sulfate => Adenylyl sulfate. ATP + Sulfate <=> Diphosphate + Adenylyl sulfate (R00529, EC 2.7.7.4). Catalysed by sulfate adenylyltransferase: Acaty_c2050.
Pyruvate + L-Aspartate 4-semialdehyde => (2S,4S)-4-Hydroxy-2,3,4,5-tetrahydrodipicolinate. L-Aspartate 4-semialdehyde + Pyruvate <=> (2S,4S)-4-Hydroxy-2,3,4,5-tetrahydrodipicolinate + H2O (R10147, EC 4.3.3.7). Catalysed by 4-hydroxy-tetrahydrodipicolinate synthase: Acaty_c2045.
(2S,4S)-4-Hydroxy-2,3,4,5-tetrahydrodipicolinate => 2,3,4,5-Tetrahydrodipicolinate. 2,3,4,5-Tetrahydrodipicolinate + NAD+ + H2O <=> (2S,4S)-4-Hydroxy-2,3,4,5-tetrahydrodipicolinate + NADH + H+ (R04198, EC 1.17.1.8). Catalysed by 4-hydroxy-tetrahydrodipicolinate reductase: Acaty_c2346.
(2S,4S)-4-Hydroxy-2,3,4,5-tetrahydrodipicolinate => 2,3,4,5-Tetrahydrodipicolinate. 2,3,4,5-Tetrahydrodipicolinate + NADP+ + H2O <=> (2S,4S)-4-Hydroxy-2,3,4,5-tetrahydrodipicolinate + NADPH + H+ (R04199, EC 1.17.1.8). Catalysed by 4-hydroxy-tetrahydrodipicolinate reductase: Acaty_c2346.

[Other genes on the map]
Acaty_c2003: Aspartate-semialdehyde dehydrogenase [K00133; EC 1.2.1.11]

[Compounds on the reference map, across all species]
S-Adenosyl-L-methionine; Pyruvate; L-Aspartate; Sulfate; L-Arginine; L-Serine; L-Tyrosine; L-Threonine; Adenylyl sulfate; L-Aspartate 4-semialdehyde; Isonocardicin A; 3-(4-Hydroxyphenyl)pyruvate; Nocardicin E; Nocardicin A; 4-Phospho-L-aspartate; (S)-4-Hydroxymandelate; 4-Hydroxyphenylglyoxylate; 2,3,4,5-Tetrahydrodipicolinate; N-Acetyl-L-2-amino-6-oxopimelate; L-4-Hydroxyphenylglycine; SQ 26180; Nocardicin C; Isonocardicin C; Nocardicin G; (2S,4S)-4-Hydroxy-2,3,4,5-tetrahydrodipicolinate; C20911; C20912; C20913; C20914; C20915; C20916; Tabtoxin; Tabtoxinine-beta-lactam; Isotabtoxin; Tabtoxinine-delta-lactam; N1-Acetyl-tabtoxinine-beta-lactam; Sulfazecin; MM 42842; 3alpha-Hydroxy-3-aminoacylmonobactamic acid

[Related pathways]
Alanine, aspartate and glutamate metabolism; Glycine, serine and threonine metabolism; Lysine biosynthesis; Phenylalanine, tyrosine and tryptophan biosynthesis
